Pathway: Bacterial secretion system - Bacillus anthracis H9401
KEGG pathway bax03070
Organism: Bacillus anthracis H9401 (Prokaryotes > Bacteria > Bacilli > Bacillus)
Projected from a reference pathway through KEGG orthologs, so not all of it need apply to this organism.
Class: Environmental Information Processing > Membrane transport

Genes:
H9401_4427: Protein-export membrane protein SecD [K12257]
H9401_0088: Preprotein translocase secE subunit [K03073]
H9401_5090: Preprotein translocase, SecG subunit [K03075]
H9401_0123: Preprotein translocase secY subunit [K03076]
H9401_2605: Preprotein translocase, SecY subunit [K03076]
H9401_4432: Protein translocase subunit yajC [K03210]
H9401_5020: Membrane protein oxaA 2 precursor [K03217]
H9401_5478: OxaA-like protein precursor [K03217]
H9401_0840: Protein translocase subunit secA 2 [K03070; EC 7.4.2.8]
H9401_5170: Protein translocase subunit secA 1 [K03070; EC 7.4.2.8]
H9401_3796: Signal recognition particle-docking protein FtsY [K03110]
H9401_3794: Signal recognition particle protein [K03106; EC 3.6.5.4]
H9401_2129: Sec-independent protein translocase protein tatA/E [K03116]
H9401_2130: Sec-independent protein translocase [K03118]
